Protein modification > glycosylation > N-linked glycosylation > oligosaccharyl transferase (OST) complex > component OST3/6
Eucalyptus grandis, MapMan bin assignment (PLAZA 5.0)

Identifier: 18.1.1.5.3
Parent bin: Protein modification > glycosylation > N-linked glycosylation > oligosaccharyl transferase (OST) complex

Genes assigned to this bin (1):
- LOC104445743 (probable dolichyl-diphosphooligosaccharide--protein glycosyltransferase subunit 3B)
